MapMan bin: Protein translocation > nucleus > nucleocytoplasmic transport > nuclear pore complex (NPC) > outer ring > scaffold nucleoporin (ELYS)
Species: Cenchrus purpureus
Database: MapMan bin assignment (PLAZA 5.0)
Identifier: 23.5.1.1.1.10
Parent bin: Protein translocation > nucleus > nucleocytoplasmic transport > nuclear pore complex (NPC) > outer ring

Genes assigned to this bin (2):
- GWHGAORA051023
- GWHGAORA019553
